Pathway: Homologous recombination - Kluyvera genomosp. 3
KEGG pathway kgn03440
Organism: Kluyvera genomosp. 3 (Prokaryotes > Bacteria > Enterobacteria > Kluyvera)
Projected from a reference pathway through KEGG orthologs, so not all of it need apply to this organism.
Only part of this genome's gene assignments is listed here.
Class: Genetic Information Processing > Replication and repair

## Genes
pnp (GY169_03155): (GenBank) polyribonucleotide nucleotidyltransferase [K00962; EC 2.7.7.8]
ruvC (GY169_09405): (GenBank) crossover junction endodeoxyribonuclease RuvC [K01159; EC 3.1.21.10]
dnaB (GY169_21905): (GenBank) replicative DNA helicase [K02314; EC 5.6.2.3]
dnaC (GY169_20395): DNA replication protein DnaC [K02315]
dnaG (GY169_03545): (GenBank) DNA primase [K02316; EC 2.7.7.101]
dnaT (GY169_20390): DNA replication protein DnaT [K02317]
polA (GY169_23260): (GenBank) DNA polymerase I [K02335; EC 2.7.7.7]
dnaE (GY169_19070): (GenBank) DNA polymerase III subunit alpha [K02337; EC 2.7.7.7]
dnaN (GY169_00260): (GenBank) DNA polymerase III subunit beta [K02338; EC 2.7.7.7]
holC (GY169_20860): (GenBank) DNA polymerase III subunit chi [K02339; EC 2.7.7.7]
holA (GY169_17030): (GenBank) DNA polymerase III subunit delta [K02340; EC 2.7.7.7]
holB (GY169_14550): (GenBank) DNA polymerase III subunit delta' [K02341; EC 2.7.7.7]
dnaQ (GY169_18925): (GenBank) DNA polymerase III subunit epsilon [K02342; EC 2.7.7.7]
dnaX (GY169_17630): (GenBank) DNA polymerase III subunit gamma/tau [K02343; EC 2.7.7.7]
GY169_20320: DNA polymerase III subunit psi [K02344; EC 2.7.7.7]
GY169_09495: DNA polymerase III subunit theta [K02345; EC 2.7.7.7]
priB (GY169_21220): primosomal replication protein N [K02686]
ssb1 (GY169_21875): single-strand DNA-binding protein [K03111]
GY169_14095: DNA topoisomerase III [K03169; EC 5.6.2.1]
sbcC (GY169_18240): DNA repair protein SbcC/Rad50 [K03546]
sbcD (GY169_18235): DNA repair protein SbcD/Mre11 [K03547]
ruvB (GY169_09415): (GenBank) Holliday junction branch migration DNA helicase RuvB [K03551; EC 5.6.2.4]
recA (GY169_05280): recombination protein RecA [K03553]
recX (GY169_05285): regulatory protein [K03565]
recD (GY169_04750): (GenBank) exodeoxyribonuclease V subunit alpha [K03581; EC 3.1.11.5]
recB (GY169_04745): (GenBank) exodeoxyribonuclease V subunit beta [K03582; EC 3.1.11.5]
recC (GY169_04735): (GenBank) exodeoxyribonuclease V subunit gamma [K03583; EC 3.1.11.5]
recO (GY169_05810): DNA repair protein RecO (recombination protein O) [K03584]
recF (GY169_00265): DNA replication and repair protein RecF [K03629]
recN (GY169_05585): DNA repair protein RecN (Recombination protein N) [K03631]
recQ (GY169_22465): (GenBank) ATP-dependent DNA helicase RecQ [K03654; EC 5.6.2.4]
recG (GY169_00980): (GenBank) ATP-dependent DNA helicase RecG [K03655; EC 5.6.2.4]
uvrD (GY169_22490): (GenBank) DNA helicase II [K03657; EC 5.6.2.4]
priA (GY169_22995): (GenBank) primosomal protein N' [K04066; EC 5.6.2.4]
priC (GY169_17645): primosomal replication protein N'' [K04067]
recJ (GY169_04320): single-stranded-DNA-specific exonuclease [K07462; EC 3.1.-.-]
